1380685.3 (emmamglass/ProbioticsAndWomensHealth): beta-Alanine metabolism
Organism: Kroppenstedtia pulmonis
4 reactions and 8 genes.
The model file names no subsystems; reactions are grouped by the subsystem or pathway that their identifiers have in BiGG, VMH, KEGG or MetaCyc, so a group may be only a fragment of its pathway.
Gene identifiers with a prefix, such as kpul:GXN76_04875, appear to be sequence matches in KEGG and can belong to other species.

- 3-Aminopropanal + H2O + NAD <=> beta-Alanine + NADH + 2 H+ in the cytosol. 3-aminopropanal:NAD+ oxidoreductase (EC 1.2.1.-, 1.2.1.19, 1.2.1.3), encoded by kpul:GXN76_04875 or sld:T261_0279 or kpul:GXN76_06180.
- Pantoate + ATP + beta-Alanine => PPi + AMP + 2 H+ + PAN in the cytosol. Pantoate:Beta-Alanine Ligase (Amp-Forming) (EC 6.3.2.1), encoded by kpul:GXN76_07700.
- 3-Hydroxypropanoyl-CoA <=> Acrylyl-CoA + H2O in the cytosol. 3-Hydroxypropionyl-CoA hydro-lyase (EC 4.2.1.116, 4.2.1.17), encoded by kpul:GXN76_03215 or dex:HWD60_13890 or lfb:C1X05_11400.
- L-Aspartate + H+ => beta-Alanine + CO2 in the cytosol. L-Aspartate 1-Carboxy-Lyase (Beta-Alanine-Forming) (EC 4.1.1.11, 4.1.1.15), encoded by kpul:GXN76_07705.

Genes: kpul:GXN76_04875, sld:T261_0279, kpul:GXN76_06180, kpul:GXN76_07700, kpul:GXN76_03215, dex:HWD60_13890, lfb:C1X05_11400, kpul:GXN76_07705